Organism: Acer truncatum
Source: MapMan bin assignment (PLAZA 5.0)

Genes assigned to this bin (3):
- Atru.chr11.1403
- Atru.chr2.2177
- Atru.chr6.2794

MapMan bin: Photosynthesis > CAM/C4 photosynthesis > phosphoenolpyruvate (PEP) carboxylase activity > PEP carboxylase
Identifier: 1.4.1.1
Parent bin: Photosynthesis > CAM/C4 photosynthesis > phosphoenolpyruvate (PEP) carboxylase activity
